Pathway: Atrazine degradation - Syntrophobotulus glycolicus
KEGG pathway sgy00791
Organism: Syntrophobotulus glycolicus (Prokaryotes > Bacteria > Clostridia > Syntrophobotulus)
Genes are placed on KEGG's reference pathway by orthology. The organism may not use every step.
Class: Metabolism > Xenobiotics biodegradation and metabolism

Reactions:
- Urea => CO2. Urea + H2O <=> CO2 + 2 Ammonia (R00131, EC 3.5.1.5). Catalysed by urease subunit alpha: Sgly_0976, Sgly_2221; urease subunit beta: Sgly_0975, Sgly_2222; urease subunit gamma: Sgly_0974, Sgly_2223.
- Urea => Urea-1-carboxylate. ATP + Urea + HCO3- <=> ADP + Orthophosphate + Urea-1-carboxylate (R00774, EC 6.3.4.6). Catalysed by urea/guanidine carboxylase: Sgly_0807.
- Urea-1-carboxylate => CO2. Urea-1-carboxylate + H2O <=> 2 CO2 + 2 Ammonia (R00005, EC 3.5.1.54). Catalysed by allophanate hydrolase: Sgly_0808.
- Urea => HCO3-. Urea + 2 H2O <=> HCO3- + 2 Ammonia (R13420, EC 3.5.1.5). Catalysed by urease subunit alpha: Sgly_0976, Sgly_2221; urease subunit beta: Sgly_0975, Sgly_2222; urease subunit gamma: Sgly_0974, Sgly_2223.
- ATP + Guanidine + HCO3- <=> ADP + Orthophosphate + Carboxyguanidine (R13626, EC 6.3.4.26). Catalysed by urea/guanidine carboxylase: Sgly_0807.
- Carboxyguanidine + H2O <=> Urea-1-carboxylate + Ammonia (R13628, EC 3.5.1.140). Catalysed by carboxyguanidine deiminase: Sgly_0805; carboxyguanidine deiminase: Sgly_0806.
